Organism: Pontibacter flavimaris. Proteins placed by automatic annotation (unreviewed entries).

Member: galactokinase (EC 2.7.1.6). Genes: galK (A3841_08565, A0A1Q5PIK0)
  alpha-D-galactose + ATP = alpha-D-galactose 1-phosphate + ADP + H(+) [RHEA:13553]
Member: UDP-glucose--hexose-1-phosphate uridylyltransferase (EC 2.7.7.12). Genes: A3841_08560 (A0A1Q5PIJ6)
  alpha-D-galactose 1-phosphate + UDP-alpha-D-glucose = alpha-D-glucose 1-phosphate + UDP-alpha-D-galactose [RHEA:13989]
Member: UDP-glucose 4-epimerase (EC 5.1.3.2). Genes: A3841_12680 (A0A1Q5PEQ2)
  UDP-alpha-D-glucose = UDP-alpha-D-galactose [RHEA:22168]

Pathway: galactose metabolism (carbohydrate metabolism) in Pontibacter flavimaris.
